Tetrahydrofolate biosynthesis in Secundilactobacillus pentosiphilus

Class: Cofactor biosynthesis. Proteins placed by automatic annotation (unreviewed entries).

Sub-pathway: 2-amino-4-hydroxy-6-hydroxymethyl-7,8-dihydropteridine diphosphate from 7,8-dihydroneopterin triphosphate
Step 3 of 4: dihydroneopterin aldolase (EC 4.1.2.25). Genes: folB (IWT140_02250, A0A1Z5ISM5)
  7,8-dihydroneopterin = 6-hydroxymethyl-7,8-dihydropterin + glycolaldehyde [RHEA:10540]
Step 4 of 4: 2-amino-4-hydroxy-6-hydroxymethyldihydropteridine diphosphokinase (EC 2.7.6.3). Genes: folK (IWT140_02249, A0A1Z5IS57)
  6-hydroxymethyl-7,8-dihydropterin + ATP = (7,8-dihydropterin-6-yl)methyl diphosphate + AMP + H(+) [RHEA:11412]

Sub-pathway: 7,8-dihydrofolate from 2-amino-4-hydroxy-6-hydroxymethyl-7,8-dihydropteridine diphosphate and 4-aminobenzoate
Step 1 of 2: dihydropteroate synthase (EC 2.5.1.15). Genes: folP (IWT140_02245, A0A1Z5IS53)
  (7,8-dihydropterin-6-yl)methyl diphosphate + 4-aminobenzoate = 7,8-dihydropteroate + diphosphate [RHEA:19949]

Sub-pathway: 5,6,7,8-tetrahydrofolate from 7,8-dihydrofolate
Step 1 of 1: dihydrofolate reductase (EC 1.5.1.3). Genes: folA (IWT140_00485, A0A1Z5IM92)
  (6S)-5,6,7,8-tetrahydrofolate + NADP(+) = 7,8-dihydrofolate + NADPH + H(+) [RHEA:15009]
